# Alanine, aspartate and glutamate metabolism - Pseudomonas mucidolens
KEGG pathway pmud00250
Organism: Pseudomonas mucidolens (Prokaryotes > Bacteria > other Gammaproteobacteria > Pseudomonas)
Derived from the reference map by orthology, which does not show that the pathway is active here.
Class: Metabolism > Amino acid metabolism

Reactions
  4-Aminobutanoate <=> Succinate semialdehyde. 4-Aminobutanoate + 2-Oxoglutarate <=> Succinate semialdehyde + L-Glutamate (R01648, EC 2.6.1.19). Catalysed by 5-aminovalerate/4-aminobutyrate aminotransferase: gabT_1 (NCTC8068_00217).
  Succinate semialdehyde => Succinate. Succinate semialdehyde + NAD+ + H2O <=> Succinate + NADH + H+ (R00713, EC 1.2.1.16, 1.2.1.24). Catalysed by succinate-semialdehyde dehydrogenase / glutarate-semialdehyde dehydrogenase: gabD_1 (NCTC8068_02515), gabD_2 (NCTC8068_03394), gabD1 (NCTC8068_00215); succinate-semialdehyde dehydrogenase: yneI (NCTC8068_03480).
  Succinate semialdehyde => Succinate. Succinate semialdehyde + NADP+ + H2O <=> Succinate + NADPH + H+ (R00714, EC 1.2.1.16, 1.2.1.79). Catalysed by succinate-semialdehyde dehydrogenase / glutarate-semialdehyde dehydrogenase: gabD_1, gabD_2, gabD1; succinate-semialdehyde dehydrogenase: yneI.
  L-Glutamate <=> Ammonia + 2-Oxoglutarate. L-Glutamate + NAD+ + H2O <=> 2-Oxoglutarate + Ammonia + NADH + H+ (R00243, EC 1.4.1.2). Catalysed by glutamate dehydrogenase: gdhB (NCTC8068_02770).
  L-Glutamate <=> Ammonia + 2-Oxoglutarate. L-Glutamate + NADP+ + H2O <=> 2-Oxoglutarate + Ammonia + NADPH + H+ (R00248, EC 1.4.1.13, 1.4.1.4). Catalysed by glutamate dehydrogenase (NADP+): gdhA2 (NCTC8068_04553); glutamate synthase (NADPH) large chain: gltB_1 (NCTC8068_00423); glutamate synthase (NADPH) small chain: gltD (NCTC8068_00424).
  L-Glutamine + 2-Oxoglutarate => L-Glutamate. 2 L-Glutamate + NADP+ <=> L-Glutamine + 2-Oxoglutarate + NADPH + H+ (R00114, EC 1.4.1.13). Catalysed by glutamate synthase (NADPH) large chain: gltB_1; glutamate synthase (NADPH) small chain: gltD.
  L-Glutamate => L-Glutamine. ATP + L-Glutamate + Ammonia <=> ADP + Orthophosphate + L-Glutamine (R00253, EC 6.3.1.2). Catalysed by glutamine synthetase: puuA_1 (NCTC8068_01391), glnA_2 (NCTC8068_03217), puuA_2 (NCTC8068_03270), puuA_3 (NCTC8068_05141), puuA_4 (NCTC8068_05144), glnA_1 (NCTC8068_00355).
  L-Glutamine => Ammonia + L-Glutamate. L-Glutamine + H2O <=> L-Glutamate + Ammonia (R00256, EC 3.5.1.2, 3.5.1.38, 6.3.5.5). Catalysed by glutaminase: glsA (NCTC8068_02902); carbamoyl-phosphate synthase large subunit: carB (NCTC8068_00760); glutamin-(asparagin-)ase: ansB (NCTC8068_03428).
  L-Glutamine => Carbamoyl phosphate. 2 ATP + L-Glutamine + HCO3- + H2O <=> 2 ADP + Orthophosphate + L-Glutamate + Carbamoyl phosphate (R00575, EC 6.3.5.5). Catalysed by carbamoyl-phosphate synthase large subunit: carB.
  2-Oxoglutaramate => 2-Oxoglutarate. 2-Oxoglutaramate + H2O <=> 2-Oxoglutarate + Ammonia (R00269, EC 3.5.1.3). Catalysed by omega-amidase: ramA_1 (NCTC8068_01070).
  L-Glutamine => D-Glucosamine 6-phosphate. L-Glutamine + D-Fructose 6-phosphate <=> L-Glutamate + D-Glucosamine 6-phosphate (R00768, EC 2.6.1.16). Catalysed by glutamine---fructose-6-phosphate transaminase (isomerizing): glmS_1 (NCTC8068_01103), glmS_2 (NCTC8068_05422).
  L-Glutamine => 5-Phosphoribosylamine. 5-Phosphoribosylamine + Diphosphate + L-Glutamate <=> L-Glutamine + 5-Phospho-alpha-D-ribose 1-diphosphate + H2O (R01072, EC 2.4.2.14). Catalysed by amidophosphoribosyltransferase: purF (NCTC8068_03446).
  (S)-1-Pyrroline-5-carboxylate <=> L-Glutamate. (S)-1-Pyrroline-5-carboxylate + NAD+ + 2 H2O <=> L-Glutamate + NADH + H+ (R00707, EC 1.2.1.88). Catalysed by RHH-type transcriptional regulator, proline utilization regulon repressor / proline dehydrogenase / delta 1-pyrroline-5-carboxylate dehydrogenase: putA (NCTC8068_00461).
  (S)-1-Pyrroline-5-carboxylate <=> L-Glutamate. (S)-1-Pyrroline-5-carboxylate + NADP+ + 2 H2O <=> L-Glutamate + NADPH + H+ (R00708, EC 1.2.1.88). Catalysed by RHH-type transcriptional regulator, proline utilization regulon repressor / proline dehydrogenase / delta 1-pyrroline-5-carboxylate dehydrogenase: putA.
  L-Alanine <=> Pyruvate. L-Alanine + 2-Oxoglutarate <=> Pyruvate + L-Glutamate (R00258, EC 2.6.1.2). Catalysed by alanine-synthesizing transaminase: NCTC8068_01841.
  2-Oxosuccinamate => Oxaloacetate. 2-Oxosuccinamate + H2O <=> Oxaloacetate + Ammonia (R00348, EC 3.5.1.3). Catalysed by omega-amidase: ramA_1.
  L-Aspartate <=> Oxaloacetate. L-Aspartate + 2-Oxoglutarate <=> Oxaloacetate + L-Glutamate (R00355, EC 2.6.1.1). Catalysed by aspartate aminotransferase: aspC_2 (NCTC8068_03817).
  L-Aspartate => Oxaloacetate. L-Aspartate + H2O + Oxygen <=> Oxaloacetate + Ammonia + Hydrogen peroxide (R00357, EC 1.4.3.16). Catalysed by L-aspartate oxidase: nadB (NCTC8068_01329).
  L-Asparagine => L-Aspartate. L-Asparagine + H2O <=> L-Aspartate + Ammonia (R00485, EC 3.5.1.1, 3.5.1.38). Catalysed by L-asparaginase: ansA (NCTC8068_05361); glutamin-(asparagin-)ase: ansB.
  L-Aspartate => Fumarate. L-Aspartate <=> Fumarate + Ammonia (R00490, EC 4.3.1.1). Catalysed by aspartate ammonia-lyase: aspA (NCTC8068_05339).
  L-Aspartate <=> L-Asparagine. ATP + L-Aspartate + L-Glutamine + H2O <=> AMP + Diphosphate + L-Asparagine + L-Glutamate (R00578, EC 6.3.5.4). Catalysed by asparagine synthase (glutamine-hydrolysing): asnB (NCTC8068_01724).
  L-Aspartate => N6-(1,2-Dicarboxyethyl)-AMP. GTP + IMP + L-Aspartate <=> GDP + Orthophosphate + N6-(1,2-Dicarboxyethyl)-AMP (R01135, EC 6.3.4.4). Catalysed by adenylosuccinate synthase: purA (NCTC8068_00525).
  N6-(1,2-Dicarboxyethyl)-AMP => Fumarate. N6-(1,2-Dicarboxyethyl)-AMP <=> Fumarate + AMP (R01083, EC 4.3.2.2). Catalysed by adenylosuccinate lyase: purB (NCTC8068_03067).
  L-Aspartate => N-Carbamoyl-L-aspartate. Carbamoyl phosphate + L-Aspartate <=> Orthophosphate + N-Carbamoyl-L-aspartate (R01397, EC 2.1.3.2). Catalysed by aspartate carbamoyltransferase catalytic subunit: pyrB (NCTC8068_05056).
  L-Aspartate => N-(L-Arginino)succinate. ATP + L-Citrulline + L-Aspartate <=> AMP + Diphosphate + N-(L-Arginino)succinate (R01954, EC 6.3.4.5). Catalysed by argininosuccinate synthase: argG (NCTC8068_04222).
  N-(L-Arginino)succinate => Fumarate. N-(L-Arginino)succinate <=> Fumarate + L-Arginine (R01086, EC 4.3.2.1). Catalysed by argininosuccinate lyase: argH_1 (NCTC8068_04755), argH_2 (NCTC8068_05214).
